One subsystem of EMBL GEMs Amycolatopsis nigrescens CSC17Ta 90, a genome-scale metabolic model of Amycolatopsis nigrescens CSC17Ta 90: 3 reactions and 4 genes.
The model file names no subsystems; reactions are grouped by the subsystem or pathway that their identifiers have in BiGG, VMH, KEGG or MetaCyc, so a group may be only a fragment of its pathway.

1. FRDO, EC 1.18.1.2
   NADP+ + Reduced ferredoxin ⇌ H+ + NADPH + Oxidized ferredoxin  (cytosol)
   Genes: WP_020668538.1 and WP_026360410.1

2. LDH D1
   D-Lactate + Menaquinone 6 → Pyruvate + Menaquinol 6  (cytosol)
   Genes: WP_040406494.1

3. NADPHQR
   H+ + NADPH + Menaquinone 6 → NADP+ + Menaquinol 6  (cytosol)
   Genes: WP_020667208.1

Genes: WP_020668538.1, WP_026360410.1, WP_040406494.1, WP_020667208.1

Subsystem: Respiratory chain